Organism: Brachypodium distachyon
Source: MapMan bin assignment (PLAZA 5.0)

Type-I-residues E3 ligase (1):
LOC100845375

Type-II-residues E3 ligase (1):
- LOC100834226 (E3 ubiquitin-protein ligase PRT1)

MapMan bin: Protein homeostasis > ubiquitin-proteasome system > N-degron pathways > Arg/N-degron pathway > Arg/N-recognin activities
Identifier: 19.2.1.2.2
Parent bin: Protein homeostasis > ubiquitin-proteasome system > N-degron pathways > Arg/N-degron pathway
Child terms with annotated genes: Protein homeostasis > ubiquitin-proteasome system > N-degron pathways > Arg/N-degron pathway > Arg/N-recognin activities > type-I-residues E3 ubiquitin ligase (PRT6) (1); Protein homeostasis > ubiquitin-proteasome system > N-degron pathways > Arg/N-degron pathway > Arg/N-recognin activities > type-II-residues E3 ubiquitin ligase (PRT1) (1)
